A KEGG organism pathway
Organism: Mycolicibacterium madagascariense (Prokaryotes > Bacteria > Actinomycetota > Mycolicibacterium)
The steps and any description are KEGG's general ones. This genome's genes are matched to them by orthology.

[Reaction sequence 1 (genes listed for only part of it)]
1) D-Glucose 1-phosphate => UDP-glucose. UTP + D-Glucose 1-phosphate <=> Diphosphate + UDP-glucose (R00289, EC 2.7.7.9). Catalysed by UTP--glucose-1-phosphate uridylyltransferase: galU (MMAD_44760).
2) UDP-glucose => Amylose. UDP-glucose + Amylose <=> UDP + Amylose (R00292, EC 2.4.1.11). Catalysed by glycogen synthase: MMAD_20490.
3) From the substrate of step 1: D-Glucose 1-phosphate => ADP-glucose. ATP + D-Glucose 1-phosphate <=> Diphosphate + ADP-glucose (R00948, EC 2.7.7.27). Catalysed by glucose-1-phosphate adenylyltransferase: glgC (MMAD_41610).
4) ADP-glucose => Amylose. Reaction R02421. No gene is listed for this step.
5) Amylose <=> Starch (R02110, EC 2.4.1.18). Catalysed by 1,4-alpha-glucan branching enzyme: glgB (MMAD_40230); 1,4-alpha-glucan branching enzyme: MMAD_20500.

[Reaction sequence 2 (genes listed for only part of it)]
1) D-Glucose 1-phosphate => ADP-glucose. Reaction R00948 (glgC), as in step 3 of reaction sequence 1.
2) ADP-glucose => Amylose. Reaction R02421. No gene is listed for this step.
3) Amylose => Starch. Reaction R02110 (glgB, MMAD_20500), as in step 5 of reaction sequence 1.
4) Starch => Maltodextrin. Starch + n H2O <=> (n+1) Maltodextrin (R11261, EC 3.2.1.68). Catalysed by isoamylase: glgX_1 (MMAD_26780), glgX_2 (MMAD_33520), glgX_3 (MMAD_52590).
5) Maltodextrin <=> 1-alpha-D-[(1->4)-alpha-D-Glucosyl](n-1)-alpha-D-glucopyranoside (R01824, EC 5.4.99.15). Catalysed by (1->4)-alpha-D-glucan 1-alpha-D-glucosylmutase: treY (MMAD_26770).
6) 1-alpha-D-[(1->4)-alpha-D-Glucosyl](n-1)-alpha-D-glucopyranoside => alpha,alpha-Trehalose. 1-alpha-D-[(1->4)-alpha-D-Glucosyl](n-1)-alpha-D-glucopyranoside + H2O <=> alpha,alpha-Trehalose + Maltodextrin (R11256, EC 3.2.1.141). Catalysed by maltooligosyltrehalose trehalohydrolase: treZ (MMAD_26760).

[Reaction sequence 3]
1) Starch => D-Glucose 1-phosphate. Starch + Orthophosphate <=> Amylose + D-Glucose 1-phosphate (R02111, EC 2.4.1.1). Catalysed by glycogen phosphorylase: MMAD_35350, MMAD_40210; 4-alpha-glucanotransferase: malQ_2 (MMAD_30750), malQ_1 (MMAD_18950).
2) D-Glucose 1-phosphate <=> D-Glucose 6-phosphate (R08639, EC 5.4.2.2). Catalysed by phosphoglucomutase: pgm (MMAD_18040).

[Further reactions]
D-Glucose => D-Glucose 6-phosphate. ATP + D-Glucose <=> ADP + D-Glucose 6-phosphate (R00299, EC 2.7.1.2). Catalysed by glucokinase: MMAD_10700.
alpha,alpha-Trehalose => D-Glucose. alpha,alpha-Trehalose + H2O <=> 2 D-Glucose (R00010, EC 3.2.1.28). Catalysed by alpha,alpha-trehalase: MMAD_28480, MMAD_36590.
D-Glucose 6-phosphate <=> D-Fructose 6-phosphate (R00771, EC 5.3.1.9). Catalysed by glucose-6-phosphate isomerase: pgi (MMAD_45190).
UDP-glucose + D-Glucose 6-phosphate => alpha,alpha'-Trehalose 6-phosphate. UDP-glucose + alpha-D-Glucose 6-phosphate <=> UDP + alpha,alpha'-Trehalose 6-phosphate (R02737, EC 2.4.1.15). Catalysed by trehalose 6-phosphate synthase: otsA (MMAD_47560).
alpha,alpha'-Trehalose 6-phosphate => alpha,alpha-Trehalose. alpha,alpha'-Trehalose 6-phosphate + H2O <=> alpha,alpha-Trehalose + Orthophosphate (R02778, EC 3.1.3.12). Catalysed by trehalose 6-phosphate phosphatase: otsB (MMAD_48660).
alpha,alpha-Trehalose => alpha,alpha'-Trehalose 6-phosphate. alpha,alpha-Trehalose + Protein N(pi)-phospho-L-histidine <=> alpha,alpha'-Trehalose 6-phosphate + Protein histidine (R02780, EC 2.7.1.201). Catalysed by sugar PTS system EIIA component: MMAD_17800.
D-Glucose 1-phosphate + ADP-glucose => alpha-Maltose 1-phosphate. ADP-glucose + D-Glucose 1-phosphate <=> ADP + alpha-Maltose 1-phosphate (R11530, EC 2.4.1.342). Catalysed by alpha-maltose-1-phosphate synthase: MMAD_41620.
alpha-Maltose 1-phosphate => Amylose. alpha-Maltose 1-phosphate + Amylose(n) <=> Orthophosphate + Amylose(n+2) (R09994, EC 2.4.99.16). Catalysed by starch synthase (maltosyl-transferring): glgE (MMAD_40220).
Cellulose => Cellodextrin. Cellulose + H2O <=> Cellulose + Cellodextrin (R11307, EC 3.2.1.4). Catalysed by endoglucanase: celA1_2 (MMAD_28330), celA1_1 (MMAD_02900).
Cellodextrin <=> Cellobiose (R11308, EC 3.2.1.4). Catalysed by endoglucanase: celA1_2, celA1_1.
Starch <=> Dextrin + Maltose (R02112, EC 3.2.1.133). Catalysed by cyclomaltodextrinase / maltogenic alpha-amylase / neopullulanase: MMAD_29920.
Maltose => D-Glucose. Maltose + H2O <=> 2 D-Glucose (R00028, EC 3.2.1.20). Catalysed by alpha-glucosidase: MMAD_37980, MMAD_10570.
Maltose => Maltose 6'-phosphate. Protein N(pi)-phospho-L-histidine + Maltose <=> Protein histidine + Maltose 6'-phosphate (R04111, EC 2.7.1.208). Catalysed by sugar PTS system EIIA component: MMAD_17800.
Maltose => D-Glucose + Amylose. Amylose + n D-Glucose <=> n Maltose (R05196, EC 2.4.1.25). Catalysed by 4-alpha-glucanotransferase: malQ_2, malQ_1.
Maltose => alpha-Maltose 1-phosphate. ATP + Maltose <=> ADP + alpha-Maltose 1-phosphate (R09945, EC 2.7.1.175). Catalysed by maltokinase: MMAD_43370, mak (MMAD_52660).
Cyclomaltodextrin => Maltodextrin. Cyclomaltodextrin + H2O <=> Maltodextrin (R03122, EC 3.2.1.54). Catalysed by cyclomaltodextrinase / maltogenic alpha-amylase / neopullulanase: MMAD_29920.
Maltodextrin => Maltose. Maltodextrin + H2O <=> Maltose (R11262, EC 3.2.1.133). Catalysed by cyclomaltodextrinase / maltogenic alpha-amylase / neopullulanase: MMAD_29920.
Sucrose => D-Glucose + D-Fructose. Sucrose + H2O <=> D-Fructose + D-Glucose (R00801, EC 3.2.1.20). Catalysed by alpha-glucosidase: MMAD_37980, MMAD_10570.
D-Fructose => D-Fructose 6-phosphate. ATP + D-Fructose <=> ADP + D-Fructose 6-phosphate (R00760, EC 2.7.1.4). Catalysed by fructokinase: MMAD_45480.

This pathway is Starch and sucrose metabolism - Mycolicibacterium madagascariense.
KEGG pathway mmag00500
Class: Metabolism > Carbohydrate metabolism

[Modules complete in this genome]
Glycogen biosynthesis, glucose-1P => glycogen/starch (M00854)
